Organism: Paenibacillus contaminans. Proteins placed by automatic annotation (unreviewed entries).

Sub-pathway: 2-dehydro-3-deoxy-D-gluconate from pectin
Step 4 of 5: 5-dehydro-4-deoxy-D-glucuronate isomerase (EC 5.3.1.17). Genes: kduI (DQG23_18785, A0A329MK64)
  5-dehydro-4-deoxy-D-glucuronate = 3-deoxy-D-glycero-2,5-hexodiulosonate [RHEA:23896]

Pathway: pectin degradation (glycan metabolism) in Paenibacillus contaminans.
